8-oxo-(d)GTP detoxification I in Pylaiella littoralis
Subsystem of phaeogem Pylaiella littoralis, a genome-scale metabolic model of Pylaiella littoralis. It holds 3 reactions and 4 genes.

1. RXN-11409
   GTP + 2 hydroxyl radical => H2O + 8-oxo-GTP  (cytosol)

2. RXN-11410
   dGTP + 2 hydroxyl radical => 8-oxo-dGTP + H2O  (cytosol)

3. 8-oxo-dGTP diphosphohydrolase (RXN-11396)
   8-oxo-dGTP + H2O => H+ + 8-oxo-dGMP + diphosphate  (cytosol)
   Genes: (P_littoralis_Contig21_204_1) or (P_littoralis_Contig167_47_2) or (P_littoralis_Contig4_8_1) or (P_littoralis_Contig162_23_1)